Pathway: Sulfur metabolism - Aminipila terrae
KEGG pathway amic00920
Organism: Aminipila terrae (Prokaryotes > Bacteria > Clostridia > Aminipila)
Projected from a reference pathway through KEGG orthologs, so not all of it need apply to this organism.
Class: Metabolism > Energy metabolism

Cysteine biosynthesis, serine => cysteine (module M00021, complete in this genome):
1. L-Serine => O-Acetyl-L-serine. L-Serine + Acetyl-CoA <=> O-Acetyl-L-serine + CoA (R00586, EC 2.3.1.30). Catalysed by serine O-acetyltransferase: Ami3637_01815, Ami3637_11765.
2. O-Acetyl-L-serine + Hydrogen sulfide => L-Cysteine. O-Acetyl-L-serine + Hydrogen sulfide <=> L-Cysteine + Acetate (R00897, EC 2.5.1.47). Catalysed by cysteine synthase: cysK (Ami3637_00605), cysK (Ami3637_04160).

Further reactions:
Sulfite <=> Hydrogen sulfide. Hydrogen sulfide + 3 NADP+ + 3 H2O <=> Sulfite + 3 NADPH + 3 H+ (R00858, EC 1.8.1.2). Catalysed by anaerobic sulfite reductase subunit C: asrC (Ami3637_14975); anaerobic sulfite reductase subunit A: asrA (Ami3637_14985); anaerobic sulfite reductase subunit B: asrB (Ami3637_14980).
3'-Phosphoadenylyl sulfate => Adenylyl sulfate. 3'-Phosphoadenylyl sulfate + H2O <=> Adenylyl sulfate + Orthophosphate (R00508, EC 3.1.3.7). Catalysed by bifunctional oligoribonuclease and PAP phosphatase NrnA: Ami3637_13405.
Sulfite <=> Hydrogen sulfide. Sulfite + 3 NADH + 3 H+ <=> Hydrogen sulfide + 3 NAD+ + 3 H2O (R10146). Catalysed by anaerobic sulfite reductase subunit C: asrC; anaerobic sulfite reductase subunit A: asrA; anaerobic sulfite reductase subunit B: asrB.
L-Homoserine => O-Succinyl-L-homoserine. Succinyl-CoA + L-Homoserine <=> CoA + O-Succinyl-L-homoserine (R01777, EC 2.3.1.46). Catalysed by homoserine O-succinyltransferase/O-acetyltransferase: metA (Ami3637_09220).

Modules complete in this genome:
Cysteine biosynthesis, serine => cysteine (M00021)
